EMBL GEMs Micromonospora peucetia DSM 43363: Alanine and Aspartate Metabolism
Organism: Micromonospora peucetia DSM 43363
7 reactions and 10 genes.
The model file names no subsystems; reactions are grouped by the subsystem or pathway that their identifiers have in BiGG, VMH, KEGG or MetaCyc, so a group may be only a fragment of its pathway.

- L-Alanine ⇌ D-Alanine in the cytosol. Alanine racemase (EC 5.1.1.1), encoded by WP_091627850.1.
- D-Alanine + Flavin adenine dinucleotide oxidized + H2O → Flavin adenine dinucleotide reduced + Ammonium + Pyruvate in the cytosol. D-Amino acid dehydrogenase (EC 1.4.99.1), encoded by WP_091630715.1.
- 2-Oxoglutarate + L-Alanine ⇌ L-Glutamate + Pyruvate in the cytosol. L-alanine transaminase (EC 2.6.1.2), encoded by WP_091631924.1.
- 2-Oxoglutarate + L-Aspartate ⇌ L-Glutamate + Oxaloacetate in the cytosol. Aspartate transaminase (EC 2.6.1.1), encoded by WP_091629796.1.
- L-Asparagine + H2O → L-Aspartate + Ammonium in the cytosol. L-asparaginase (EC 3.5.1.38), encoded by WP_091636435.1.
- L-Aspartate + ATP + L-Glutamine + H2O → AMP + L-Asparagine + L-Glutamate + H+ + Diphosphate in the cytosol. Asparagine synthase (glutamine-hydrolysing) (EC 6.3.5.4), encoded by WP_091622530.1 or WP_091630014.1 or WP_091630641.1 or WP_091631979.1.
- L-Aspartate + H2O + O2 → Hydrogen peroxide + Ammonium + Oxaloacetate in the cytosol. L-aspartate oxidase (EC 1.4.3.2), encoded by WP_091626587.1.